A KEGG organism pathway
Organism: Falco rusticolus (gyrfalcon) (Eukaryotes > Animals > Birds > Falconiformes)
Genes are placed on KEGG's reference pathway by orthology. The organism may not use every step.
Only part of this genome's gene assignments is listed here.

[Reactions]
- Ammonia => L-Glutamine. ATP + L-Glutamate + Ammonia <=> ADP + Orthophosphate + L-Glutamine (R00253, EC 6.3.1.2). Catalysed by glutamine synthetase: 119153777, GLUL (119155353).
- L-Glutamate <=> Ammonia. L-Glutamate + NAD+ + H2O <=> 2-Oxoglutarate + Ammonia + NADH + H+ (R00243, EC 1.4.1.3). Catalysed by glutamate dehydrogenase (NAD(P)+): GLUD1 (119153230).
- L-Glutamate <=> Ammonia. L-Glutamate + NADP+ + H2O <=> 2-Oxoglutarate + Ammonia + NADPH + H+ (R00248, EC 1.4.1.3). Catalysed by glutamate dehydrogenase (NAD(P)+): GLUD1.
- CO2 => HCO3-. HCO3- + H+ <=> CO2 + H2O (R10092, EC 4.2.1.1). Catalysed by carbonic anhydrase 2: CA2 (119144784); carbonic anhydrase 4: CA4 (119140205).

The pathway described above: Nitrogen metabolism - Falco rusticolus (gyrfalcon)
KEGG pathway frs00910
Class: Metabolism > Energy metabolism
